DNA damage response > homologous recombination repair (HR) > Smc5-Smc6 complex > NSE1-NSE3-NSE4 subcomplex
Zea mays, MapMan bin assignment (MapMan store resource 537)

Identifier: 14.3.4.2
Parent bin: DNA damage response > homologous recombination repair (HR) > Smc5-Smc6 complex
Child terms with annotated genes: DNA damage response > homologous recombination repair (HR) > Smc5-Smc6 complex > NSE1-NSE3-NSE4 subcomplex > Kleisin-like bridging component NSE4 (5); DNA damage response > homologous recombination repair (HR) > Smc5-Smc6 complex > NSE1-NSE3-NSE4 subcomplex > ubiquitin ligase component NSE1 (3); DNA damage response > homologous recombination repair (HR) > Smc5-Smc6 complex > NSE1-NSE3-NSE4 subcomplex > component NSE3 (2)

DNA damage response > homologous recombination repair (HR) > Smc5-Smc6 complex > NSE1-NSE3-NSE4 subcomplex > Kleisin-like bridging component NSE4 (5):
- LOC100193130 (Non-structural maintenance of chromosomes element 4 homolog A)
- LOC100276605 (Non-structural maintenance of chromosomes element 4 homolog A)
- LOC100381918 (Non-structural maintenance of chromosomes element 4 homolog A)
- LOC103632802 (non-structural maintenance of chromosomes element 4 homolog A)
- Zm00001d010427

DNA damage response > homologous recombination repair (HR) > Smc5-Smc6 complex > NSE1-NSE3-NSE4 subcomplex > ubiquitin ligase component NSE1 (3):
- Zm00001d005011
- LOC100274498 (embryo defective 1379)
- Zm00001d052877

DNA damage response > homologous recombination repair (HR) > Smc5-Smc6 complex > NSE1-NSE3-NSE4 subcomplex > component NSE3 (2):
LOC100194084, LOC103643599
